xyloglucan biosynthesis

Organism: Sphagnum fallax
Source: SfallaxCyc enzyme list, placed on PMN pathways by enzyme name (computationally predicted pathway/genome database)

Identifier: PWY-5936
Pathway class: Polysaccharide Biosynthesis
Evidence in the reference record: experimental
References: PMID 17011813, 12837954, 12032363

Summary (from the reference record of this pathway):
General Background Xyloglucan is the major component of the hemicellulose in cell walls of dicotyledon type I and non-graminaceous monocotyledons plants. It also exists in some seeds of trees growing in the tropical zone. Xyloglucan interacts with cellulose microfibrils via hydrogen bonds to form a structural network that is assumed to play a key role in cell wall integrity. Cross-linking between the xyloglucan chains is a major factor in the stability of the resulting three-dimensional matrix. Xyloglucan has a backbone of β-1,4-linked glucose residues, most of which are substituted in C-6 by α-D-xylosyl residues [PMID 8252539]. Some of the xylosyl residues are further substituted by (1,2)-β-D-galactosyl residues, and some of the galactosyl residues are capped by (1,2)-α-L-fucose [PMID 12837954, 17011813]. A common terminology uses G for basic non-substituted glucosyl units within a xylosylglycan, X for glucose residues substituted by α-D-xylose, L for glucose residues substituted by α-D-xylose and β-D-galactose, and F for glucose residues substituted by α-D-xylose, β-D-galactose and α-L-fucose. Fucosyl residues are typically absent from seed xyloglucans but present on the xyloglucans in the vegatative portions of the same plant. Most xylosylglucans consist of repeating heptasaccharide XXXG units. The average molecular weight of xyloglucan is more than 50 000. About This Pathway The biosynthesis of xyloglucan is still not well understood. It is well established that xyloglucan is assembled within Golgi stacks and transported in Golgi-derived vesicles to the cell wall. The glucan synthase that is involved in xyloglucan synthesis is likely encoded by AT3G28180 gene, characterized from Nasturtium and Arabidopsis [PMID 17488821]. Three xyloglucan 6-xylosyltransferase enzymes that catalyze the transfer of xylose from UDP-α-D-xylose onto β(1,4)-linked glucan chains have been reported from Arabidopsis thaliana [PMID 12032363, 16982611, 18557833]. Two of the enzymes (AT3G62720 and AT4G02500) were shown to preferentially add one xylose to unsubstituted glucans at the second position from the non-reducing end. When using cellohexaose (GGGGGG), the preferred substrate, the enzymes produced mostly GGXGGG, with GGXXGG also formed after long incubations with a high substrate ratio [PMID 16982611]. While the activity of the third enzyme, AT1G74380, has not been well characterized, it has been shown that a mutant lacking it shows a reduced xyloglucan content [PMID 18557833]. A xyloglucan galactosyltransferase (AT2G20370) that attaches an α-L-D-galactose residue specifically to the third xylose residue within the XXXG core structure has been reported from Arabidopsis [PMID 12837954]. Other galactosyltransferases may be necessary for galactosylation of other opsitions [PMID 15020758]. Finally, the Arabidopsis xyloglucan α-1,2-fucosyltransferase (AT2G03220) that attaches an α-L-fucose residue to the third xylose residue within the XXXG core structure has been identified and characterized [PMID 11854459].

Reactions in order:
1. UDP-α-D-glucose + a 1,4-β-D-glucan => a 1,4-β-D-glucan + UDP (EC 2.4.1.168; RXN-12419)
   no enzyme is linked to this step in the database
2. a 1,4-β-D-glucan + UDP-α-D-xylose => a GXGG xylogulcan + UDP (EC 2.4.2.39; RXN-9461)
   enzyme: xyloglucan 6-xylosyltransferase, encoded by Sphfalx13G010800, Sphfalx13G021000, Sphfalx05G109100, Sphfalx13G068200, Sphfalx14G028300, Sphfalx14G074900, Sphfalx16G010800, Sphfalx02G016800, Sphfalx08G034500, Sphfalx10G052600, Sphfalx10G052300, Sphfalx17G014400, Sphfalx17G014600, Sphfalx03G086900, Sphfalx03G098400, Sphfalx17G027000, Sphfalx04G003600, Sphfalx04G030300, Sphfalx04G030400, Sphfalx11G018600, Sphfalx13G053900, Sphfalx18G058100, Sphfalx18G077000, Sphfalx18G088900, Sphfalx18G097100, Sphfalx19G008400, Sphfalx19G031200
3. a GXGG xylogulcan + 2 UDP-α-D-xylose => an XXXG xylogulcan + 2 UDP + 2 H+ (EC 2.4.2.39; RXN-12415)
   enzyme: xyloglucan 6-xylosyltransferase, encoded by Sphfalx13G010800, Sphfalx13G021000, Sphfalx05G109100, Sphfalx13G068200, Sphfalx14G028300, Sphfalx14G074900, Sphfalx16G010800, Sphfalx02G016800, Sphfalx08G034500, Sphfalx10G052600, Sphfalx10G052300, Sphfalx17G014400, Sphfalx17G014600, Sphfalx03G086900, Sphfalx03G098400, Sphfalx17G027000, Sphfalx04G003600, Sphfalx04G030300, Sphfalx04G030400, Sphfalx11G018600, Sphfalx13G053900, Sphfalx18G058100, Sphfalx18G077000, Sphfalx18G088900, Sphfalx18G097100, Sphfalx19G008400, Sphfalx19G031200
4. UDP-α-D-galactose + an XXXG xylogulcan => an XXLG xylogulcan + UDP (RXN-9462)
   enzyme: xyloglucan galactosyltransferase, encoded by Sphfalx06G054100, Sphfalx05G100600, Sphfalx01G031400, Sphfalx13G121300, Sphfalx13G121000, Sphfalx14G038800, Sphfalx01G124500, Sphfalx07G081700, Sphfalx07G094100, Sphfalx01G188200, Sphfalx01G188400, Sphfalx01G188700, Sphfalx01G188800, Sphfalx08G010800, Sphfalx16G080000, Sphfalx02G178300, Sphfalx09G076800, Sphfalx03G016100, Sphfalx09G092600, Sphfalx09G112300, Sphfalx17G027700, Sphfalx11G003800, Sphfalx04G085200, Sphfalx18G071900, Sphfalx12G071100
5. UDP-α-D-galactose + an XXLG xylogulcan => an XLLG xylogulcan + UDP (RXN-12418)
   no enzyme is linked to this step in the database
6. GDP-β-L-fucose + an XLLG xylogulcan => an XLFG xylogulcan + GDP + H+ (EC 2.4.1; RXN-9463)
   no enzyme is linked to this step in the database

Genes (52): Sphfalx13G010800, Sphfalx13G021000, Sphfalx05G109100, Sphfalx13G068200, Sphfalx14G028300, Sphfalx14G074900, Sphfalx16G010800, Sphfalx02G016800, Sphfalx08G034500, Sphfalx10G052600, Sphfalx10G052300, Sphfalx17G014400, Sphfalx17G014600, Sphfalx03G086900, Sphfalx03G098400, Sphfalx17G027000, Sphfalx04G003600, Sphfalx04G030300, Sphfalx04G030400, Sphfalx11G018600, Sphfalx13G053900, Sphfalx18G058100, Sphfalx18G077000, Sphfalx18G088900, Sphfalx18G097100, Sphfalx19G008400, Sphfalx19G031200, Sphfalx06G054100, Sphfalx05G100600, Sphfalx01G031400, Sphfalx13G121300, Sphfalx13G121000, Sphfalx14G038800, Sphfalx01G124500, Sphfalx07G081700, Sphfalx07G094100, Sphfalx01G188200, Sphfalx01G188400, Sphfalx01G188700, Sphfalx01G188800, Sphfalx08G010800, Sphfalx16G080000, Sphfalx02G178300, Sphfalx09G076800, Sphfalx03G016100, Sphfalx09G092600, Sphfalx09G112300, Sphfalx17G027700, Sphfalx11G003800, Sphfalx04G085200, Sphfalx18G071900, Sphfalx12G071100
